# One carbon pool by folate - Kolteria novifilia
KEGG pathway knv00670
Organism: Kolteria novifilia (Prokaryotes > Bacteria > Planctomycetota > Kolteria)
Derived from the reference map by orthology, which does not show that the pathway is active here.
Only part of this genome's gene assignments is listed here.
Class: Metabolism > Metabolism of cofactors and vitamins

C1-unit interconversion, prokaryotes (module M00140, partly present)
1. Tetrahydrofolate <=> 5,10-Methylenetetrahydrofolate. 5,10-Methylenetetrahydrofolate + Glycine + H2O <=> Tetrahydrofolate + L-Serine (R00945, EC 2.1.2.1). Catalysed by glycine hydroxymethyltransferase: glyA (Pan216_57570).
2. 5,10-Methylenetetrahydrofolate <=> 5,10-Methenyltetrahydrofolate. 5,10-Methylenetetrahydrofolate + NADP+ <=> 5,10-Methenyltetrahydrofolate + NADPH (R01220, EC 1.5.1.5). Catalysed by methylenetetrahydrofolate/methylenetetrahydromethanopterin dehydrogenase (NADP+): mtdA (Pan216_57470); methylenetetrahydrofolate dehydrogenase (NADP+) / methenyltetrahydrofolate cyclohydrolase: folD (Pan216_06340).
3. 5,10-Methenyltetrahydrofolate <=> 10-Formyltetrahydrofolate. 5,10-Methenyltetrahydrofolate + H2O <=> 10-Formyltetrahydrofolate + H+ (R01655, EC 3.5.4.9). Catalysed by methylenetetrahydrofolate dehydrogenase (NADP+) / methenyltetrahydrofolate cyclohydrolase: folD.
4. 10-Formyltetrahydrofolate <=> Tetrahydrofolate. Reaction R00943.

Further reactions
  L-Methionine => S-Adenosyl-L-methionine. Orthophosphate + Diphosphate + S-Adenosyl-L-methionine <=> ATP + L-Methionine + H2O (R00177, EC 2.5.1.6). Catalysed by S-adenosylmethionine synthetase: metK (Pan216_50200).
  5-Methyltetrahydrofolate <=> Tetrahydrofolate. 5-Methyltetrahydrofolate + L-Homocysteine <=> Tetrahydrofolate + L-Methionine (R00946, EC 2.1.1.13). Catalysed by 5-methyltetrahydrofolate--homocysteine methyltransferase: metH (Pan216_52590).
  Tetrahydrofolate <=> 5,10-Methylenetetrahydrofolate. [Protein]-S8-aminomethyldihydrolipoyllysine + Tetrahydrofolate <=> Dihydrolipoylprotein + 5,10-Methylenetetrahydrofolate + Ammonia (R04125, EC 2.1.2.10). Catalysed by glycine cleavage system T protein (aminomethyltransferase): gcvT_1 (Pan216_17410).
  5,10-Methylenetetrahydrofolate <=> Tetrahydrofolate. 5,10-Methylenetetrahydrofolate + dUMP + NADPH + H+ <=> Tetrahydrofolate + dTMP + NADP+ (R06613, EC 2.1.1.148). Catalysed by thymidylate synthase (FAD): thyX (Pan216_34210).
  5,10-Methylenetetrahydrofolate => 5-Methyltetrahydrofolate. 5-Methyltetrahydrofolate + NAD+ <=> 5,10-Methylenetetrahydrofolate + NADH + H+ (R07168, EC 1.5.1.54). Catalysed by methylenetetrahydrofolate reductase (NADH): metF (Pan216_10450).
  5,10-Methenyltetrahydrofolate => Folinic acid. Folinic acid <=> 5,10-Methenyltetrahydrofolate + H2O (R02300, EC 2.1.2.10). Catalysed by glycine cleavage system T protein (aminomethyltransferase): gcvT_1.
  5,10-Methenyltetrahydrofolate => Tetrahydrofolate. 5'-Phosphoribosylglycinamide + 5,10-Methenyltetrahydrofolate + H2O <=> 5'-Phosphoribosyl-N-formylglycinamide + Tetrahydrofolate (R04326, EC 2.1.2.2). Catalysed by phosphoribosylglycinamide formyltransferase 1: purN (Pan216_46670).
  10-Formyltetrahydrofolate => Tetrahydrofolate. 10-Formyltetrahydrofolate + H2O <=> Formate + Tetrahydrofolate (R00944, EC 3.5.1.10). Catalysed by formyltetrahydrofolate deformylase: purU (Pan216_32290).
  10-Formyltetrahydrofolate <=> Tetrahydrofolate. 10-Formyltetrahydrofolate + 5'-Phosphoribosylglycinamide <=> Tetrahydrofolate + 5'-Phosphoribosyl-N-formylglycinamide (R04325, EC 2.1.2.2). Catalysed by phosphoribosylglycinamide formyltransferase 1: purN.
  10-Formyltetrahydrofolate <=> Tetrahydrofolate. 10-Formyltetrahydrofolate + 1-(5'-Phosphoribosyl)-5-amino-4-imidazolecarboxamide <=> Tetrahydrofolate + 1-(5'-Phosphoribosyl)-5-formamido-4-imidazolecarboxamide (R04560, EC 2.1.2.3). Catalysed by phosphoribosylaminoimidazolecarboxamide formyltransferase / IMP cyclohydrolase: purH (Pan216_54860).
  L-Homocysteine => L-Methionine. S-Methyl-L-methionine + L-Homocysteine <=> 2 L-Methionine (R11063, EC 2.1.1.10). Catalysed by homocysteine S-methyltransferase: mmuM (Pan216_11720).

Other genes on the map
  gcvPA (Pan216_36860): glycine cleavage system P protein (glycine dehydrogenase) subunit 1 [K00282; EC 1.4.4.2]
  gcvH_1 (Pan216_17420): glycine cleavage system H protein [K02437]
  gcvH_2 (Pan216_19030): glycine cleavage system H protein [K02437]
